Sulfur metabolism in Epidermidibacterium keratini
Subsystem of 1891644.4 (emmamglass/ProbioticsAndWomensHealth), a genome-scale metabolic model of Epidermidibacterium keratini. It holds 7 reactions and 17 genes.
The model file names no subsystems; reactions are grouped by the subsystem or pathway that their identifiers have in BiGG, VMH, KEGG or MetaCyc, so a group may be only a fragment of its pathway.
Identifiers like eke:EK0264_12765 are KEGG genes, often of other species, which seem to stand in for this genome's matching genes.

1. alkanesulfonate, reduced-FMN:oxygen oxidoreductase (rxn07204_c), EC 1.14.14.5
   Alkanesulfonate + FMNH2 + O2 <=> FMN + Sulfite + RCHO + H2O  (cytosol)
   Genes: eke:EK0264_12765 or ter:Tery_3252 or nfl:COO91_10198 or pam:PANA_1376 or cwo:Cwoe_4850 or ret:RHE_PB00119 or bja:blr7602 or rle:pRL90242 or gpo:GPOL_c01320

2. Sulfite oxidase (rxn32966_c), EC 1.8.3.1
   H2O + O2 + Sulfite => H2O2 + Sulfate + H+  (cytosol)
   Genes: puf:UFO1_1450

3. thiosulfate:cyanide sulfurtranserase (rxn01416_c), EC 2.8.1.1
   HCN + H2S2O3 <=> Thiocyanate + H+ + Sulfite  (cytosol)
   Genes: eke:EK0264_17795 or gob:Gobs_1776

4. dimethyl sulfide:menaquinone oxidoreductase (rxn16343_c), EC 1.8.5.3
   Methyl sulfide + H2O + mql7 <=> DMSO + Menaquinol  (cytosol)
   Genes: baci:B1NLA3E_19170

5. thiosulfate:6-decylubiquinone oxidoreductase (rxn04961_c), EC 1.8.5.2
   Decylubiquinone + 2 H2S2O3 <=> Decylubiquinol + Tetrathionate  (cytosol)
   Genes: clg:Calag_1231 or oek:FFI11_004365

6. 3'-Phospho-5'-Adenylyl Sulfate 3'-Phosphohydrolase (rxn33222_c), EC 3.1.3.7
   H2O + 3-phosphoadenylylsulfate => Phosphate + APS  (cytosol)
   Genes: eke:EK0264_13920

7. hydrogen-sulfide:flavocytochrome c oxidoreductase (rxn16341_c), EC 1.8.2.3
   2 Cytochrome c3+ + H2S <=> H+ + S + 2 Cytochrome c2+  (cytosol)
   Genes: sulr:B649_04290

Genes: eke:EK0264_12765, ter:Tery_3252, nfl:COO91_10198, pam:PANA_1376, cwo:Cwoe_4850, ret:RHE_PB00119, bja:blr7602, rle:pRL90242, gpo:GPOL_c01320, puf:UFO1_1450, baci:B1NLA3E_19170, clg:Calag_1231, oek:FFI11_004365, eke:EK0264_17795, gob:Gobs_1776, eke:EK0264_13920, sulr:B649_04290